Organism: Sus scrofa

Receptors in cell-cell communication lists:
1. DSC1: listed by ConnectomeDB2025; inferred from the human pair; PMID 27298358
2. DSC2: listed by ConnectomeDB2025; inferred from the human pair; PMID 27298358
3. [this ligand]: listed by ConnectomeDB2025; inferred from the human pair; PMID 21098030

Ligand: DSG3